Transport in Haemophilus haemoglobinophilus CCUG 3714
Subsystem of EMBL GEMs Haemophilus haemoglobinophilus CCUG 3714, a genome-scale metabolic model of Haemophilus haemoglobinophilus CCUG 3714. It holds 58 reactions and 71 genes.
The model file names no subsystems; reactions are grouped by the subsystem or pathway that their identifiers have in BiGG, VMH, KEGG or MetaCyc, so a group may be only a fragment of its pathway.

- H+ [extracellular space] + 2-Phosphoglycolate [extracellular space] <=> 2-Phosphoglycolate [cytosol] + H+ [cytosol]. 2 Phosphoglycolate transport inout via proton symport, no gene assigned.
- 4-Hydroxy-L-threonine [extracellular space] <=> 4-Hydroxy-L-threonine [periplasm]. 4-hydroxy-L-threonine transport, encoded by WP_078218628.1 or WP_078219478.1.
- Adenosine [extracellular space] + H+ [extracellular space] => Adenosine [cytosol] + H+ [cytosol]. Adenosine transport in via proton symport, encoded by WP_078219455.1.
- Cadmium [cytosol] + H+ [extracellular space] + Potassium [extracellular space] => H+ [cytosol] + Potassium [cytosol] + Cadmium [extracellular space]. Cadminum transport out via antiport, encoded by WP_078218065.1.
- ATP [cytosol] + H2O [cytosol] + Choline sulfate [extracellular space] => ADP [cytosol] + H+ [cytosol] + Phosphate [cytosol] + Choline sulfate [cytosol]. Choline sulfate transport in via ABC system, no gene assigned.
- Citrate [extracellular space] + H+ [extracellular space] + Nickel [extracellular space] => Citrate [cytosol] + H+ [cytosol] + Nickel [cytosol]. Citrate transport in via Ni complex, no gene assigned.
- Cytidine [extracellular space] + H+ [extracellular space] => Cytidine [cytosol] + H+ [cytosol]. Cytidine transport in via proton symport, encoded by WP_078219455.1.
- D-Alanine [extracellular space] + H+ [extracellular space] <=> D-Alanine [cytosol] + H+ [cytosol]. D-alanine transport via proton symport, encoded by WP_078217703.1.
- Dodecanoate (n-C12:0) [periplasm] + H+ [periplasm] => Dodecanoate (n-C12:0) [cytosol] + H+ [cytosol]. Dodecanoate transport via proton symport, no gene assigned.
- Phosphoenolpyruvate [cytosol] + D-Fructose [extracellular space] => D-Fructose 1-phosphate [cytosol] + Pyruvate [cytosol]. D-fructose transport via PEP:Pyr PTS, encoded by WP_078218238.1 and WP_078218239.1 and WP_078219046.1 and WP_078219048.1.
- ATP [cytosol] + H2O [cytosol] + D-Galactose [extracellular space] => ADP [cytosol] + D-Galactose [cytosol] + H+ [cytosol] + Phosphate [cytosol]. D-galactose transport via ABC system (EC 3.6.3.17), encoded by WP_078217842.1 and WP_078217843.1 and WP_078217844.1.
- D-Gluconate [extracellular space] + H+ [extracellular space] <=> D-Gluconate [cytosol] + H+ [cytosol]. D-gluconate transport via proton symport, reversible, encoded by WP_078219416.1.
- ATP [cytosol] + H2O [cytosol] + L-Glutamine [extracellular space] => ADP [cytosol] + L-Glutamine [cytosol] + H+ [cytosol] + Phosphate [cytosol]. L-glutamine transport via ABC system (EC 3.6.3.21), encoded by WP_078218041.1 and WP_078218042.1 and WP_078218043.1.
- L-Glutamate [extracellular space] + H+ [extracellular space] <=> L-Glutamate [cytosol] + H+ [cytosol]. L glutamate transport via proton symport  reversible, encoded by WP_078218763.1.
- L-Glutamate [extracellular space] + Sodium [extracellular space] => L-Glutamate [cytosol] + Sodium [cytosol]. Na+/glutamate symport, encoded by WP_078217567.1 or WP_078218763.1.
- Glycerol 3-phosphate [extracellular space] + H+ [extracellular space] => Glycerol 3-phosphate [cytosol] + H+ [cytosol]. Glycerol 3 phosphate transport in via proton symport, encoded by WP_078218917.1.
- Glycine betaine [extracellular space] + H+ [extracellular space] <=> Glycine betaine [cytosol] + H+ [cytosol]. Glycine betaine transport via proton symport, reversible, no gene assigned.
- Phosphate [cytosol] + Glycerol 3-phosphate [extracellular space] => Glycerol 3-phosphate [cytosol] + Phosphate [extracellular space]. Glycerol-3-phosphate : phosphate antiporter, encoded by WP_078218917.1.
- H+ [extracellular space] + Hexadecanoate (n-C16:0) [extracellular space] => H+ [cytosol] + Hexadecanoate (n-C16:0) [cytosol]. Hexadecanoate transport via proton symport, encoded by WP_078218030.1.
- H+ [periplasm] + Hexadecanoate (n-C16:0) [periplasm] => H+ [cytosol] + Hexadecanoate (n-C16:0) [cytosol]. Hexadecanoate transport via proton symport, encoded by WP_078217597.1 or WP_078218030.1.
- Hg2+ [extracellular space] <=> Hg2+ [cytosol]. Mercury transport, no gene assigned.
- H+ [extracellular space] + L-Isoleucine [extracellular space] <=> H+ [cytosol] + L-Isoleucine [cytosol]. L isoleucine reversible transport via proton symport, encoded by WP_078217764.1.
- H+ [extracellular space] + Myo-Inositol [extracellular space] <=> H+ [cytosol] + Myo-Inositol [cytosol]. Inositol transport in via proton symport, no gene assigned.
- H+ [extracellular space] + L-Leucine [extracellular space] <=> H+ [cytosol] + L-Leucine [cytosol]. L leucine reversible transport via proton symport, encoded by WP_078217764.1.
- L-Lysine [cytosol] + H+ [extracellular space] => H+ [cytosol] + L-Lysine [extracellular space]. L lysine transport out via proton antiport reversible, encoded by WP_078217972.1.
- L-Lactate [cytosol] + Sodium [cytosol] + 2 H+ [extracellular space] + L-Malate [extracellular space] => 2 H+ [cytosol] + L-Malate [cytosol] + L-Lactate [extracellular space] + Sodium [extracellular space]. Malate HNa lactate antiporter, encoded by WP_078217647.1.
- ATP [cytosol] + H2O [cytosol] + Maltose [extracellular space] => ADP [cytosol] + H+ [cytosol] + Maltose [cytosol] + Phosphate [cytosol]. Maltose transport via ABC system (EC 3.6.3.19), no gene assigned.
- ATP [cytosol] + H2O [cytosol] + L-Methionine [extracellular space] => ADP [cytosol] + H+ [cytosol] + L-Methionine [cytosol] + Phosphate [cytosol]. L-methionine transport via ABC system, encoded by WP_078218073.1 and WP_078218074.1 and WP_078218075.1.
- Phosphoenolpyruvate [cytosol] + D-Mannitol [extracellular space] => D-Mannitol 1-phosphate [cytosol] + Pyruvate [cytosol]. Mannitol transport via PEP:Pyr PTS, encoded by WP_078217535.1 and WP_078218238.1 and WP_078218239.1.
- 4 H+ [cytosol] + Sodium [cytosol] + NADH [cytosol] + Ubiquinone-8 [cytosol] => NAD+ [cytosol] + Ubiquinol-8 [cytosol] + 3 H+ [periplasm] + Sodium [periplasm]. NADH: quinone oxidoreductas, NQR-type, encoded by WP_078218517.1 and WP_078218518.1 and WP_078218519.1 and WP_078218520.1 and WP_078218521.1 and WP_078218522.1.
- Sodium [cytosol] + 2 H+ [extracellular space] => 2 H+ [cytosol] + Sodium [extracellular space]. Sodium proton antiporter (H:NA is 2), encoded by WP_078218414.1 or WP_078218635.1.
- Nitrite [cytosol] + Nitrate [extracellular space] => Nitrate [cytosol] + Nitrite [extracellular space]. Nitrate transport in via nitrite antiport, no gene assigned.
- H+ [extracellular space] + Octadecanoate (n-C18:0) [extracellular space] => H+ [cytosol] + Octadecanoate (n-C18:0) [cytosol]. Octadecanoate transport via proton symport, encoded by WP_078218030.1.
- H+ [periplasm] + Octadecanoate (n-C18:0) [periplasm] => H+ [cytosol] + Octadecanoate (n-C18:0) [cytosol]. Octadecanoate transport via proton symport, encoded by WP_078218466.1.
- H+ [periplasm] + Octadecenoate (n-C18:1) [periplasm] => H+ [cytosol] + Octadecenoate (n-C18:1) [cytosol]. Octadecenoate transport via proton symport, encoded by WP_078218466.1.
- ATP [cytosol] + H2O [cytosol] + Putrescine [extracellular space] => ADP [cytosol] + H+ [cytosol] + Phosphate [cytosol] + Putrescine [cytosol]. Putrescine transport via ABC system (EC 3.6.3.31), encoded by WP_078217514.1 and WP_078217515.1 and WP_078217516.1 and WP_078217715.1.
- H+ [extracellular space] + Raffinose [extracellular space] => H+ [cytosol] + Raffinose [cytosol]. Raffinose transport in via proton symport, no gene assigned.
- 3 H+ [cytosol] + NAD+ [cytosol] + Ferredoxin (reduced form 4:2) [cytosol] => NADH [cytosol] + 2 H+ [extracellular space] + Ferredoxin (oxidized form 4:2) [cytosol]. Ferredoxin:NAD oxidoreductase ( 2 protons traslocation), encoded by WP_078218667.1 and WP_078218668.1 and WP_078218669.1 and WP_078218670.1 and WP_078218671.1 and WP_078218672.1.
- H+ [extracellular space] + L-Serine [extracellular space] <=> H+ [cytosol] + L-Serine [cytosol]. L serine reversible transport via proton symport, encoded by WP_078217803.1.
- H+ [extracellular space] + Shikimate [extracellular space] <=> H+ [cytosol] + Shikimate [cytosol]. SKMt2, encoded by WP_078219130.1.
- ATP [cytosol] + H2O [cytosol] + Spermidine [extracellular space] => ADP [cytosol] + H+ [cytosol] + Phosphate [cytosol] + Spermidine [cytosol]. Spermidine transport via ABC system (EC 3.6.3.31), encoded by WP_078217514.1 and WP_078217515.1 and WP_078217516.1 and WP_078217715.1.
- Sulfur [extracellular space] <=> Sulfur [cytosol]. Sulfur diffusion, spontaneous (no gene).
- H+ [cytosol] + Succinate [cytosol] => H+ [extracellular space] + Succinate [extracellular space]. Succinate efflux via proton symport, encoded by WP_078218212.1.
- Phosphoenolpyruvate [cytosol] + Sucrose [extracellular space] => Pyruvate [cytosol] + Sucrose 6-phosphate [cytosol]. Sucrose transport via PEP:Pyr PTS, encoded by WP_078218555.1.
- ATP [cytosol] + H2O [cytosol] + Thiamin [extracellular space] => ADP [cytosol] + H+ [cytosol] + Phosphate [cytosol] + Thiamin [cytosol]. Thiamine transport via ABC system, encoded by WP_078218722.1 and WP_078218723.1 and WP_078218747.1.
- H+ [extracellular space] + Thymidine [extracellular space] => H+ [cytosol] + Thymidine [cytosol]. Thymidine transport in via proton symport, encoded by WP_078219455.1.
- H+ [extracellular space] + L-Tryptophan [extracellular space] <=> H+ [cytosol] + L-Tryptophan [cytosol]. L tryptophan reversible transport via proton symport, encoded by WP_078218800.1.
- H+ [extracellular space] + Tetradecanoate (n-C14:0) [extracellular space] => H+ [cytosol] + Tetradecanoate (n-C14:0) [cytosol]. Tetradecanoate transport via proton symport, encoded by WP_078218030.1.
- H+ [extracellular space] + L-Tyrosine [extracellular space] <=> H+ [cytosol] + L-Tyrosine [cytosol]. L tyrosine reversible transport via proton symport, encoded by WP_078217655.1.
- H+ [extracellular space] + Uracil [extracellular space] => H+ [cytosol] + Uracil [cytosol]. Uracil transport in via proton symport, encoded by WP_078219187.1.
- H+ [extracellular space] + L-Valine [extracellular space] <=> H+ [cytosol] + L-Valine [cytosol]. L valine reversible transport via proton symport, encoded by WP_078217764.1.
- H+ [extracellular space] + Xanthine [extracellular space] => H+ [cytosol] + Xanthine [cytosol]. Xanthine transport in via proton symport, encoded by WP_078217508.1.
- ATP [cytosol] + H2O [cytosol] + D-Xylose [extracellular space] => ADP [cytosol] + H+ [cytosol] + Phosphate [cytosol] + D-Xylose [cytosol]. D-xylose transport via ABC system, encoded by WP_078219259.1 and WP_078219260.1 and WP_078219261.1.
- Zinc [cytosol] + H+ [extracellular space] + Potassium [extracellular space] => H+ [cytosol] + Potassium [cytosol] + Zinc [extracellular space]. Zinc transport out via antiport, encoded by WP_078218065.1.
- Formate [extracellular space] + H+ [extracellular space] => Formate [cytosol] + H+ [cytosol]. Formate transport in via proton symport, encoded by WP_078217477.1 or WP_078217632.1.
- Formate [cytosol] => Formate [extracellular space]. Formate transport via diffusion, encoded by WP_078217477.1.
- ATP [cytosol] + H2O [cytosol] + D-Ribose [extracellular space] => ADP [cytosol] + H+ [cytosol] + Phosphate [cytosol] + D-Ribose [cytosol]. D-ribose transport via ABC system (EC 3.6.3.17), encoded by (WP_078217354.1 and WP_078219102.1 and WP_078219103.1 and WP_078219281.1) or (WP_078218014.1 and WP_078218015.1 and WP_078218016.1 and WP_078218017.1).
- ATP [cytosol] + H2O [cytosol] + D-Ribose [cytosol] => ADP [cytosol] + H+ [cytosol] + Phosphate [cytosol] + D-Ribose [extracellular space]. D ribose transport out via ABC system, encoded by WP_078217354.1 and WP_078219102.1 and WP_078219103.1 and WP_078219281.1.